Fatty acid beta-oxidation in Cyanistes caeruleus

Class: Lipid metabolism. Proteins placed by automatic annotation (unreviewed entries).

Member: carnitine O-palmitoyltransferase (EC 2.3.1.21). Genes: CPT1A (A0A8C0TXI5)
  (R)-carnitine + hexadecanoyl-CoA = O-hexadecanoyl-(R)-carnitine + CoA [RHEA:12661]
Member: carnitine O-palmitoyltransferase (EC 2.3.1.21); carnitine O-octanoyltransferase (EC 2.3.1.137). Genes: CPT2 (A0A8C0U0A3)
  (R)-carnitine + hexadecanoyl-CoA = O-hexadecanoyl-(R)-carnitine + CoA [RHEA:12661]
  octanoyl-CoA + (R)-carnitine = O-octanoyl-(R)-carnitine + CoA [RHEA:17177]
  4,8-dimethylnonanoyl-CoA + (R)-carnitine = O-4,8-dimethylnonanoyl-(R)-carnitine + CoA [RHEA:44860]
  tetradecanoyl-CoA + (R)-carnitine = O-tetradecanoyl-(R)-carnitine + CoA [RHEA:44832]
  (R)-carnitine + (9Z)-octadecenoyl-CoA = O-(9Z)-octadecenoyl-(R)-carnitine + CoA [RHEA:44856]
  (5Z)-tetradecenoyl-CoA + (R)-carnitine = O-(5Z)-tetradecenoyl-(R)-carnitine + CoA [RHEA:44852]
  decanoyl-CoA + (R)-carnitine = O-decanoyl-(R)-carnitine + CoA [RHEA:44828]
  (R)-carnitine + octadecanoyl-CoA = O-octadecanoyl-(R)-carnitine + CoA [RHEA:44840]
  (9Z)-tetradecenoyl-CoA + (R)-carnitine = O-(9Z)-tetradecenoyl-(R)-carnitine + CoA [RHEA:44848]
  eicosanoyl-CoA + (R)-carnitine = O-eicosanoyl-(R)-carnitine + CoA [RHEA:44844]
  dodecanoyl-CoA + (R)-carnitine = O-dodecanoyl-R-carnitine + CoA [RHEA:40279]
Member: enoyl-CoA hydratase (EC 4.2.1.17); long-chain-3-hydroxyacyl-CoA dehydrogenase (EC 1.1.1.211). Genes: HADHA (A0A8C0VIU2)
  a (3S)-3-hydroxyacyl-CoA = a (2E)-enoyl-CoA + H2O [RHEA:16105]
  a 4-saturated-(3S)-3-hydroxyacyl-CoA = a (3E)-enoyl-CoA + H2O [RHEA:20724]
  (3S)-hydroxyhexadecanoyl-CoA + NAD(+) = 3-oxohexadecanoyl-CoA + NADH + H(+) [RHEA:31159]
  (3S)-hydroxydecanoyl-CoA + NAD(+) = 3-oxodecanoyl-CoA + NADH + H(+) [RHEA:31187]
  (3S)-hydroxyhexadecanoyl-CoA = (2E)-hexadecenoyl-CoA + H2O [RHEA:31163]
  (3S)-hydroxyoctanoyl-CoA + NAD(+) = 3-oxooctanoyl-CoA + NADH + H(+) [RHEA:31195]
  (3S)-hydroxytetradecanoyl-CoA + NAD(+) = 3-oxotetradecanoyl-CoA + NADH + H(+) [RHEA:31167]
  (3S)-3-hydroxydodecanoyl-CoA + NAD(+) = 3-oxododecanoyl-CoA + NADH + H(+) [RHEA:31179]
  (3S)-hydroxyoctanoyl-CoA = (2E)-octenoyl-CoA + H2O [RHEA:31199]
  (3S)-3-hydroxydodecanoyl-CoA = (2E)-dodecenoyl-CoA + H2O [RHEA:31075]
  a long-chain (3S)-3-hydroxy fatty acyl-CoA + NAD(+) = a long-chain 3-oxo-fatty acyl-CoA + NADH + H(+) [RHEA:52656]
  1'-[1,2-di-(9Z,12Z-octadecadienoyl)-sn-glycero-3-phospho]-3'-[1-(9Z,12Z-octadecadienoyl)-sn-glycero-3-phospho]-glycerol + (9Z,12Z)-octadecadienoyl-CoA = 1',3'-bis-[1,2-di-(9Z,12Z-octadecadienoyl)-sn-glycero-3-phospho]-glycerol + CoA [RHEA:43672]
  1'-[1,2-di-(9Z,12Z-octadecadienoyl)-sn-glycero-3-phospho]-3'-[1-(9Z,12Z-octadecadienoyl)-sn-glycero-3-phospho]-glycerol + hexadecanoyl-CoA = 1'-[1,2-di-(9Z,12Z-octadecadienoyl)-sn-glycero-3-phospho]-3'-[1-(9Z,12Z-octadecadienoyl)-2-hexadecanoyl-sn-glycero-3-phospho]-glycerol + CoA [RHEA:43680]
  1'-[1,2-di-(9Z,12Z-octadecadienoyl)-sn-glycero-3-phospho]-3'-[1-(9Z,12Z-octadecadienoyl)-sn-glycero-3-phospho]-glycerol + (9Z)-octadecenoyl-CoA = 1'-[1,2-di-(9Z,12Z-octadecadienoyl)-sn-glycero-3-phospho]-3'-[1-(9Z,12Z-octadecadienoyl)-2-(9Z-octadecenoyl)-sn-glycero-3-phospho]-glycerol + CoA [RHEA:43676]
Member: enoyl-CoA hydratase (EC 4.2.1.17); long-chain-3-hydroxyacyl-CoA dehydrogenase (EC 1.1.1.211). Genes: HADHA (A0A8C0ZI89)
  a (3S)-3-hydroxyacyl-CoA = a (2E)-enoyl-CoA + H2O [RHEA:16105]
  a 4-saturated-(3S)-3-hydroxyacyl-CoA = a (3E)-enoyl-CoA + H2O [RHEA:20724]
  (3S)-hydroxyhexadecanoyl-CoA + NAD(+) = 3-oxohexadecanoyl-CoA + NADH + H(+) [RHEA:31159]
  (3S)-hydroxydecanoyl-CoA + NAD(+) = 3-oxodecanoyl-CoA + NADH + H(+) [RHEA:31187]
  (3S)-hydroxyhexadecanoyl-CoA = (2E)-hexadecenoyl-CoA + H2O [RHEA:31163]
  (3S)-hydroxyoctanoyl-CoA + NAD(+) = 3-oxooctanoyl-CoA + NADH + H(+) [RHEA:31195]
  (3S)-3-hydroxydodecanoyl-CoA + NAD(+) = 3-oxododecanoyl-CoA + NADH + H(+) [RHEA:31179]
  (3S)-hydroxyoctanoyl-CoA = (2E)-octenoyl-CoA + H2O [RHEA:31199]
  (3S)-3-hydroxydodecanoyl-CoA = (2E)-dodecenoyl-CoA + H2O [RHEA:31075]
  (3S)-hydroxytetradecanoyl-CoA + NAD(+) = 3-oxotetradecanoyl-CoA + NADH + H(+) [RHEA:31167]
  1'-[1,2-di-(9Z,12Z-octadecadienoyl)-sn-glycero-3-phospho]-3'-[1-(9Z,12Z-octadecadienoyl)-sn-glycero-3-phospho]-glycerol + hexadecanoyl-CoA = 1'-[1,2-di-(9Z,12Z-octadecadienoyl)-sn-glycero-3-phospho]-3'-[1-(9Z,12Z-octadecadienoyl)-2-hexadecanoyl-sn-glycero-3-phospho]-glycerol + CoA [RHEA:43680]
  1'-[1,2-di-(9Z,12Z-octadecadienoyl)-sn-glycero-3-phospho]-3'-[1-(9Z,12Z-octadecadienoyl)-sn-glycero-3-phospho]-glycerol + (9Z)-octadecenoyl-CoA = 1'-[1,2-di-(9Z,12Z-octadecadienoyl)-sn-glycero-3-phospho]-3'-[1-(9Z,12Z-octadecadienoyl)-2-(9Z-octadecenoyl)-sn-glycero-3-phospho]-glycerol + CoA [RHEA:43676]
  a long-chain (3S)-3-hydroxy fatty acyl-CoA + NAD(+) = a long-chain 3-oxo-fatty acyl-CoA + NADH + H(+) [RHEA:52656]
  1'-[1,2-di-(9Z,12Z-octadecadienoyl)-sn-glycero-3-phospho]-3'-[1-(9Z,12Z-octadecadienoyl)-sn-glycero-3-phospho]-glycerol + (9Z,12Z)-octadecadienoyl-CoA = 1',3'-bis-[1,2-di-(9Z,12Z-octadecadienoyl)-sn-glycero-3-phospho]-glycerol + CoA [RHEA:43672]
Member: enoyl-CoA hydratase (EC 4.2.1.17); long-chain-3-hydroxyacyl-CoA dehydrogenase (EC 1.1.1.211). Genes: HADHA (A0A8C0VGR3)
  a (3S)-3-hydroxyacyl-CoA = a (2E)-enoyl-CoA + H2O [RHEA:16105]
  a 4-saturated-(3S)-3-hydroxyacyl-CoA = a (3E)-enoyl-CoA + H2O [RHEA:20724]
  (3S)-hydroxyhexadecanoyl-CoA + NAD(+) = 3-oxohexadecanoyl-CoA + NADH + H(+) [RHEA:31159]
  (3S)-hydroxydecanoyl-CoA + NAD(+) = 3-oxodecanoyl-CoA + NADH + H(+) [RHEA:31187]
  (3S)-hydroxyhexadecanoyl-CoA = (2E)-hexadecenoyl-CoA + H2O [RHEA:31163]
  (3S)-hydroxyoctanoyl-CoA + NAD(+) = 3-oxooctanoyl-CoA + NADH + H(+) [RHEA:31195]
  (3S)-hydroxyoctanoyl-CoA = (2E)-octenoyl-CoA + H2O [RHEA:31199]
  (3S)-3-hydroxydodecanoyl-CoA = (2E)-dodecenoyl-CoA + H2O [RHEA:31075]
  (3S)-hydroxytetradecanoyl-CoA + NAD(+) = 3-oxotetradecanoyl-CoA + NADH + H(+) [RHEA:31167]
  (3S)-3-hydroxydodecanoyl-CoA + NAD(+) = 3-oxododecanoyl-CoA + NADH + H(+) [RHEA:31179]
  1'-[1,2-di-(9Z,12Z-octadecadienoyl)-sn-glycero-3-phospho]-3'-[1-(9Z,12Z-octadecadienoyl)-sn-glycero-3-phospho]-glycerol + (9Z)-octadecenoyl-CoA = 1'-[1,2-di-(9Z,12Z-octadecadienoyl)-sn-glycero-3-phospho]-3'-[1-(9Z,12Z-octadecadienoyl)-2-(9Z-octadecenoyl)-sn-glycero-3-phospho]-glycerol + CoA [RHEA:43676]
  a long-chain (3S)-3-hydroxy fatty acyl-CoA + NAD(+) = a long-chain 3-oxo-fatty acyl-CoA + NADH + H(+) [RHEA:52656]
  1'-[1,2-di-(9Z,12Z-octadecadienoyl)-sn-glycero-3-phospho]-3'-[1-(9Z,12Z-octadecadienoyl)-sn-glycero-3-phospho]-glycerol + (9Z,12Z)-octadecadienoyl-CoA = 1',3'-bis-[1,2-di-(9Z,12Z-octadecadienoyl)-sn-glycero-3-phospho]-glycerol + CoA [RHEA:43672]
  1'-[1,2-di-(9Z,12Z-octadecadienoyl)-sn-glycero-3-phospho]-3'-[1-(9Z,12Z-octadecadienoyl)-sn-glycero-3-phospho]-glycerol + hexadecanoyl-CoA = 1'-[1,2-di-(9Z,12Z-octadecadienoyl)-sn-glycero-3-phospho]-3'-[1-(9Z,12Z-octadecadienoyl)-2-hexadecanoyl-sn-glycero-3-phospho]-glycerol + CoA [RHEA:43680]
Member: carnitine O-octanoyltransferase (EC 2.3.1.137). Genes: CROT (A0A8C0V2X3)
  octanoyl-CoA + (R)-carnitine = O-octanoyl-(R)-carnitine + CoA [RHEA:17177]
  4,8-dimethylnonanoyl-CoA + (R)-carnitine = O-4,8-dimethylnonanoyl-(R)-carnitine + CoA [RHEA:44860]
Member: 3-hydroxyacyl-CoA dehydrogenase (EC 1.1.1.35); enoyl-CoA hydratase (EC 4.2.1.17); Delta(3)-Delta(2)-enoyl-CoA isomerase (EC 5.3.3.8). Genes: EHHADH (A0A8C0U753)
  a (3S)-3-hydroxyacyl-CoA + NAD(+) = a 3-oxoacyl-CoA + NADH + H(+) [RHEA:22432]
  a 4-saturated-(3S)-3-hydroxyacyl-CoA = a (3E)-enoyl-CoA + H2O [RHEA:20724]
  a (3E)-enoyl-CoA = a 4-saturated (2E)-enoyl-CoA [RHEA:45228]
  a (3Z)-enoyl-CoA = a 4-saturated (2E)-enoyl-CoA [RHEA:45900]
  (3S)-hydroxyhexadecanoyl-CoA + NAD(+) = 3-oxohexadecanoyl-CoA + NADH + H(+) [RHEA:31159]
  (3S)-hydroxyhexanoyl-CoA = (2E)-hexenoyl-CoA + H2O [RHEA:30547]
  (3S)-hydroxydecanoyl-CoA = (2E)-decenoyl-CoA + H2O [RHEA:31191]
  (3S)-hydroxydecanoyl-CoA + NAD(+) = 3-oxodecanoyl-CoA + NADH + H(+) [RHEA:31187]
  (3E)-decenoyl-CoA = (2E)-decenoyl-CoA [RHEA:45752]
  (3E)-hexenoyl-CoA = (2E)-hexenoyl-CoA [RHEA:45736]
  (3S)-hydroxyhexadecanoyl-CoA = (2E)-hexadecenoyl-CoA + H2O [RHEA:31163]
  (3E,5Z)-tetradecadienoyl-CoA = (2E,5Z)-tetradecadienoyl-CoA [RHEA:47464]
  (3Z)-hexenoyl-CoA = (2E)-hexenoyl-CoA [RHEA:45748]
  (3E,5Z)-octadienoyl-CoA = (2E,5Z)-octadienoyl-CoA [RHEA:49932]
  (2E)-hexadecenedioyl-CoA + H2O = (3S)-hydroxyhexadecanedioyl-CoA [RHEA:40259]
  (2S,3S)-3-hydroxy-2-methylbutanoyl-CoA = (2E)-2-methylbut-2-enoyl-CoA + H2O [RHEA:31119]
  (3S)-hydroxyhexadecanedioyl-CoA + NAD(+) = 3-oxohexadecanedioyl-CoA + NADH + H(+) [RHEA:40267]
Member: 3-hydroxyacyl-CoA dehydrogenase (EC 1.1.1.35); enoyl-CoA hydratase (EC 4.2.1.17); Delta(3)-Delta(2)-enoyl-CoA isomerase (EC 5.3.3.8). Genes: EHHADH (A0A8C0UAM0)
  a (3S)-3-hydroxyacyl-CoA + NAD(+) = a 3-oxoacyl-CoA + NADH + H(+) [RHEA:22432]
  a 4-saturated-(3S)-3-hydroxyacyl-CoA = a (3E)-enoyl-CoA + H2O [RHEA:20724]
  a (3E)-enoyl-CoA = a 4-saturated (2E)-enoyl-CoA [RHEA:45228]
  a (3Z)-enoyl-CoA = a 4-saturated (2E)-enoyl-CoA [RHEA:45900]
  (3S)-hydroxyhexadecanoyl-CoA + NAD(+) = 3-oxohexadecanoyl-CoA + NADH + H(+) [RHEA:31159]
  (3S)-hydroxyhexanoyl-CoA = (2E)-hexenoyl-CoA + H2O [RHEA:30547]
  (3S)-hydroxydecanoyl-CoA = (2E)-decenoyl-CoA + H2O [RHEA:31191]
  (3S)-hydroxydecanoyl-CoA + NAD(+) = 3-oxodecanoyl-CoA + NADH + H(+) [RHEA:31187]
  (3E)-decenoyl-CoA = (2E)-decenoyl-CoA [RHEA:45752]
  (3E)-hexenoyl-CoA = (2E)-hexenoyl-CoA [RHEA:45736]
  (3S)-hydroxyhexadecanoyl-CoA = (2E)-hexadecenoyl-CoA + H2O [RHEA:31163]
  (3E,5Z)-octadienoyl-CoA = (2E,5Z)-octadienoyl-CoA [RHEA:49932]
  (3Z)-hexenoyl-CoA = (2E)-hexenoyl-CoA [RHEA:45748]
  (3E,5Z)-tetradecadienoyl-CoA = (2E,5Z)-tetradecadienoyl-CoA [RHEA:47464]
  (3S)-hydroxyhexadecanedioyl-CoA + NAD(+) = 3-oxohexadecanedioyl-CoA + NADH + H(+) [RHEA:40267]
  (2E)-hexadecenedioyl-CoA + H2O = (3S)-hydroxyhexadecanedioyl-CoA [RHEA:40259]
  (2S,3S)-3-hydroxy-2-methylbutanoyl-CoA = (2E)-2-methylbut-2-enoyl-CoA + H2O [RHEA:31119]
Member. Genes: HADHA (A0A8C0VDL7)
  (3S)-hydroxyhexadecanoyl-CoA + NAD(+) = 3-oxohexadecanoyl-CoA + NADH + H(+) [RHEA:31159]
  (3S)-hydroxydecanoyl-CoA + NAD(+) = 3-oxodecanoyl-CoA + NADH + H(+) [RHEA:31187]
  (3S)-hydroxyhexadecanoyl-CoA = (2E)-hexadecenoyl-CoA + H2O [RHEA:31163]
Other members. Genes: HSD17B4 (A0A8C0ZDB0)
